A KEGG organism pathway
Organism: Rhodovastum atsumiense (Prokaryotes > Bacteria > Alphaproteobacteria > Rhodovastum)
Projected from a reference pathway through KEGG orthologs, so not all of it need apply to this organism.

Reaction sequence 1 (genes listed for only part of it):
Step 1: L-Glutamate => 4-Aminobutanoate. Reaction R00261. No gene is listed for this step.
Step 2: 4-Aminobutanoate <=> Succinate semialdehyde. 4-Aminobutanoate + 2-Oxoglutarate <=> Succinate semialdehyde + L-Glutamate (R01648, EC 2.6.1.19). Catalysed by 4-aminobutyrate aminotransferase / (S)-3-amino-2-methylpropionate transaminase / 5-aminovalerate transaminase: puuE (RHOA_1308), puuE (RHOA_4281). Alternatively: 4-Aminobutanoate + Pyruvate <=> Succinate semialdehyde + L-Alanine (R10178, EC 2.6.1.96). Catalysed by 4-aminobutyrate---pyruvate transaminase: spuC (RHOA_5919), spuC (RHOA_6165).
Step 3: Succinate semialdehyde => Succinate. Succinate semialdehyde + NAD+ + H2O <=> Succinate + NADH + H+ (R00713, EC 1.2.1.16). Catalysed by succinate-semialdehyde dehydrogenase / glutarate-semialdehyde dehydrogenase: gabD (RHOA_0824), gabD (RHOA_1307), araE (RHOA_1384). Alternatively: Succinate semialdehyde + NADP+ + H2O <=> Succinate + NADPH + H+ (R00714, EC 1.2.1.16, 1.2.1.79). Catalysed by succinate-semialdehyde dehydrogenase / glutarate-semialdehyde dehydrogenase: gabD, araE.

Reaction sequence 2 (genes listed for only part of it):
Step 1: Acetyl-CoA <=> Acetoacetyl-CoA. 2 Acetyl-CoA <=> CoA + Acetoacetyl-CoA (R00238, EC 2.3.1.16, 2.3.1.9). Catalysed by acetyl-CoA C-acetyltransferase: fadA (RHOA_0397), yqeF (RHOA_0500), yqeF (RHOA_1703), thlA (RHOA_2124), yhfS (RHOA_4952), bktB (RHOA_5898), yqeF (RHOA_6056).
Step 2: Acetoacetyl-CoA + Acetyl-CoA => (S)-3-Hydroxy-3-methylglutaryl-CoA. Reaction R01978. No gene is listed for this step.
Step 3: (S)-3-Hydroxy-3-methylglutaryl-CoA => Acetoacetate + Acetyl-CoA. (S)-3-Hydroxy-3-methylglutaryl-CoA <=> Acetyl-CoA + Acetoacetate (R01360, EC 4.1.3.4). Catalysed by hydroxymethylglutaryl-CoA lyase: liuE (RHOA_5441).
Step 4: Acetoacetate <=> (R)-3-Hydroxybutanoate. (R)-3-Hydroxybutanoate + NAD+ <=> Acetoacetate + NADH + H+ (R01361, EC 1.1.1.30). Catalysed by 3-hydroxybutyrate dehydrogenase: hbdH (RHOA_1378).
Step 5: From the product of step 3: Acetoacetate => Acetone. Reaction R01366. No gene is listed for this step.

Further reactions:
- Acetoacetate <=> Acetoacetyl-CoA. Succinyl-CoA + Acetoacetate <=> Succinate + Acetoacetyl-CoA (R00410, EC 2.8.3.5). Catalysed by 3-oxoacid CoA-transferase subunit A: atoD (RHOA_2097); 3-oxoacid CoA-transferase subunit B: atoA (RHOA_2096).
- Acetoacetyl-CoA <=> Acetoacetate. Acetoacetyl-CoA + Acetate <=> Acetoacetate + Acetyl-CoA (R01359, EC 2.8.3.8). Catalysed by acetate CoA/acetoacetate CoA-transferase alpha subunit: atoD (RHOA_0502); acetate CoA/acetoacetate CoA-transferase beta subunit: atoA (RHOA_0501).
- Acetoacetate => Acetoacetyl-CoA. ATP + Acetoacetate + CoA <=> AMP + Diphosphate + Acetoacetyl-CoA (R01357, EC 6.2.1.16). Catalysed by acetoacetyl-CoA synthetase: RHOA_1250, acsA (RHOA_3614), RHOA_5827.
- Succinate <=> Fumarate. Quinone + Succinate <=> Hydroquinone + Fumarate (R02164, EC 1.3.5.1). Catalysed by succinate dehydrogenase flavoprotein subunit: sdhA (RHOA_3011); succinate dehydrogenase iron-sulfur subunit: sdhB (RHOA_3010); succinate dehydrogenase cytochrome b subunit: RHOA_3013; succinate dehydrogenase membrane anchor subunit: RHOA_3012.
- (R)-Malate <=> Pyruvate. (R)-Malate + NAD+ <=> Pyruvate + CO2 + NADH + H+ (R00215, EC 1.1.1.83). Catalysed by tartrate dehydrogenase/decarboxylase / D-malate dehydrogenase: dmlA (RHOA_5914).
- Pyruvate => Acetyl-CoA. Acetyl-CoA + Formate <=> CoA + Pyruvate (R00212, EC 2.3.1.54). Catalysed by formate C-acetyltransferase: pflB (RHOA_0781), pflB (RHOA_4572).
- Pyruvate => (S)-2-Acetolactate. (S)-2-Acetolactate + CO2 <=> 2 Pyruvate (R00226, EC 2.2.1.6). Catalysed by acetolactate synthase I/II/III large subunit: RHOA_0390, ilvI (RHOA_1481), RHOA_2009, RHOA_5338, ilvX (RHOA_5713); acetolactate synthase I/III small subunit: ilvH (RHOA_1479).
- (R)-Acetoin <=> (R,R)-Butane-2,3-diol. (R,R)-Butane-2,3-diol + NAD+ <=> (R)-Acetoin + NADH + H+ (R02946, EC 1.1.1.4). Catalysed by meso-butanediol dehydrogenase / (S,S)-butanediol dehydrogenase / diacetyl reductase: budC (RHOA_1824).
- Diacetyl => (R)-Acetoin. (R)-Acetoin + NAD+ <=> Diacetyl + NADH + H+ (R02855, EC 1.1.1.303). Catalysed by meso-butanediol dehydrogenase / (S,S)-butanediol dehydrogenase / diacetyl reductase: budC.
- Diacetyl => (S)-Acetoin. Diacetyl + NADH + H+ <=> (S)-Acetoin + NAD+ (R09078, EC 1.1.1.304). Catalysed by meso-butanediol dehydrogenase / (S,S)-butanediol dehydrogenase / diacetyl reductase: budC.
- (S)-Acetoin <=> (S,S)-Butane-2,3-diol. (S,S)-Butane-2,3-diol + NAD+ <=> (S)-Acetoin + NADH + H+ (R03707, EC 1.1.1.76). Catalysed by meso-butanediol dehydrogenase / (S,S)-butanediol dehydrogenase / diacetyl reductase: budC.
- Pyruvate => Acetyl-CoA. 2 Reduced ferredoxin + Acetyl-CoA + CO2 + 2 H+ <=> 2 Oxidized ferredoxin + Pyruvate + CoA (R01196, EC 1.2.7.1, 1.2.7.11). Catalysed by 2-oxoglutarate/2-oxoacid ferredoxin oxidoreductase subunit alpha: RHOA_0756, korA (RHOA_4154), korA (RHOA_4361); 2-oxoglutarate/2-oxoacid ferredoxin oxidoreductase subunit beta: RHOA_0755, korB (RHOA_4155), korB (RHOA_4362); pyruvate-ferredoxin/flavodoxin oxidoreductase: RHOA_6240.
- Butanal => Butanoyl-CoA. Butanal + CoA + NAD+ <=> Butanoyl-CoA + NADH + H+ (R01172, EC 1.2.1.10). Catalysed by acetaldehyde dehydrogenase / alcohol dehydrogenase: adhE (RHOA_2819).
- Butanoyl-CoA => Crotonoyl-CoA. Butanoyl-CoA + FAD <=> FADH2 + Crotonoyl-CoA (R01175, EC 1.3.8.1). Catalysed by butyryl-CoA dehydrogenase: mmgC (RHOA_2123).
- Butanoyl-CoA <=> Butanoic acid. Butanoyl-CoA + Acetate <=> Butanoic acid + Acetyl-CoA (R01179, EC 2.8.3.8). Catalysed by acetate CoA/acetoacetate CoA-transferase alpha subunit: atoD; acetate CoA/acetoacetate CoA-transferase beta subunit: atoA.
- Crotonoyl-CoA <=> (S)-3-Hydroxybutanoyl-CoA. (S)-3-Hydroxybutanoyl-CoA <=> Crotonoyl-CoA + H2O (R03026, EC 4.2.1.150, 4.2.1.17). Catalysed by enoyl-CoA hydratase: fadB (RHOA_1907); short-chain-enoyl-CoA hydratase: RHOA_0336.
- (S)-3-Hydroxybutanoyl-CoA <=> Acetoacetyl-CoA. (S)-3-Hydroxybutanoyl-CoA + NAD+ <=> Acetoacetyl-CoA + NADH + H+ (R01975, EC 1.1.1.35). Catalysed by 3-hydroxyacyl-CoA dehydrogenase: RHOA_1466, RHOA_5870.
- (S)-3-Hydroxybutanoyl-CoA <=> Acetoacetyl-CoA. (S)-3-Hydroxybutanoyl-CoA + NADP+ <=> Acetoacetyl-CoA + NADPH + H+ (R01976, EC 1.1.1.157). Catalysed by 3-hydroxybutyryl-CoA dehydrogenase: RHOA_0334, RHOA_1163, hbdA (RHOA_1955), hbdA (RHOA_4535).
- (R)-3-Hydroxybutanoyl-CoA <=> Acetoacetyl-CoA. (R)-3-Hydroxybutanoyl-CoA + NADP+ <=> Acetoacetyl-CoA + NADPH + H+ (R01977, EC 1.1.1.36). Catalysed by acetoacetyl-CoA reductase: phaB (RHOA_1701), phaB (RHOA_6055).
- (R)-3-Hydroxybutanoyl-CoA <=> Crotonoyl-CoA. (R)-3-Hydroxybutanoyl-CoA <=> Crotonoyl-CoA + H2O (R03027, EC 4.2.1.55). Catalysed by 3-hydroxybutyryl-CoA dehydratase: phaJ (RHOA_2592).
- (R)-3-Hydroxybutanoyl-CoA <=> Poly-beta-hydroxybutyrate. n (R)-3-Hydroxybutanoyl-CoA <=> Poly-beta-hydroxybutyrate + n CoA (R04254, EC 2.3.1.304). Catalysed by poly[(R)-3-hydroxyalkanoate] polymerase subunit PhaC: phaC (RHOA_1062), RHOA_1704, RHOA_2471, phaC (RHOA_6057).
- Poly-beta-hydroxybutyrate <=> (R)-3-((R)-3-Hydroxybutanoyloxy)butanoate. Poly-beta-hydroxybutyrate + H2O <=> Poly[(R)-3-hydroxybutanoate]x + (R)-3-((R)-3-Hydroxybutanoyloxy)butanoate (R05118, EC 3.1.1.75). Catalysed by poly(3-hydroxybutyrate) depolymerase: RHOA_5900.
- 2-Hydroxyglutarate <=> 2-Hydroxyglutaryl-CoA. Acetyl-CoA + 2-Hydroxyglutarate <=> Acetate + 2-Hydroxyglutaryl-CoA (R04000, EC 2.8.3.12). Catalysed by glutaconate CoA-transferase, subunit A: RHOA_1756; glutaconate CoA-transferase, subunit B: RHOA_1757.
- Glutaconyl-1-CoA => Crotonoyl-CoA. Glutaconyl-1-CoA <=> Crotonoyl-CoA + CO2 (R03028, EC 1.3.8.6, 7.2.4.5). Catalysed by carboxybiotin decarboxylase: gcdB (RHOA_2176), madB (RHOA_4936); glutaconyl-CoA/methylmalonyl-CoA decarboxylase subunit gamma: RHOA_2178.
- meso-2,3-Butanediol <=> (R)-Acetoin. meso-2,3-Butanediol + NAD+ <=> (R)-Acetoin + NADH + H+ (R10505, EC 1.1.1.-). Catalysed by meso-butanediol dehydrogenase / (S,S)-butanediol dehydrogenase / diacetyl reductase: budC.

Compounds on the reference map, across all species:
Pyruvate; Acetyl-CoA; L-Glutamate; 2-Oxoglutarate; Succinate; Succinyl-CoA; Fumarate; Methanol; Butanoyl-CoA; Acetoacetate; Acetone; Succinate semialdehyde; Butanoic acid; Acetoacetyl-CoA; 4-Aminobutanoate; (S)-3-Hydroxy-3-methylglutaryl-CoA; (R)-Malate; Diacetyl; (R)-Acetoin; Crotonoyl-CoA; 4-Hydroxybutanoic acid; (R)-3-Hydroxybutanoate; (S)-3-Hydroxybutanoyl-CoA; Maleic acid; Butanal; (S)-Acetoin; Propan-2-ol; Vinylacetyl-CoA; Glutaconyl-1-CoA; Butanoylphosphate; 2-Hydroxyglutarate; (R,R)-Butane-2,3-diol; (S,S)-Butane-2,3-diol; 2-Hydroxyglutaryl-CoA; (R)-3-Hydroxybutanoyl-CoA; (R)-3-((R)-3-Hydroxybutanoyloxy)butanoate; (S)-2-Acetolactate; 1-Butanol; Poly-beta-hydroxybutyrate; 3-Butynoate; 3-Butyn-1-al; 3-Butyn-1-ol; 4-Hydroxybutyryl-CoA; Methyl acetate; meso-2,3-Butanediol; Propane; Butane

Name of this pathway: Butanoate metabolism - Rhodovastum atsumiense
KEGG pathway rap00650
Class: Metabolism > Carbohydrate metabolism

Related pathways:
- Glycolysis / Gluconeogenesis; Citrate cycle (TCA cycle); Alanine, aspartate and glutamate metabolism; Arginine and proline metabolism; Pyruvate metabolism; Vitamin B6 metabolism
